Pathway: Citrate cycle (TCA cycle) - Corynebacterium canis
KEGG pathway ccaw00020
Organism: Corynebacterium canis (Prokaryotes > Bacteria > Actinomycetota > Corynebacterium)
Genes are placed on KEGG's reference pathway by orthology. The organism may not use every step.
Class: Metabolism > Carbohydrate metabolism

## Citrate cycle (TCA cycle, Krebs cycle) (module M00009, complete in this genome)
1) Acetyl-CoA + Oxaloacetate <=> Citrate. Citrate + CoA <=> Acetyl-CoA + H2O + Oxaloacetate (R00351, EC 2.3.3.1). Catalysed by citrate synthase: gltA2 (CCANI_03765).
2) Citrate <=> Isocitrate. Citrate <=> cis-Aconitate + H2O (R01325, EC 4.2.1.3). Catalysed by aconitate hydratase: acn (CCANI_07360). Then: Isocitrate <=> cis-Aconitate + H2O (R01900, EC 4.2.1.3). Catalysed by aconitate hydratase: acn. Alternatively: Citrate <=> Isocitrate (R01324, EC 4.2.1.3). Catalysed by aconitate hydratase: acn.
3) Isocitrate => 2-Oxoglutarate. Isocitrate + NADP+ <=> Oxalosuccinate + NADPH + H+ (R01899, EC 1.1.1.42). Catalysed by isocitrate dehydrogenase: icd (CCANI_02610). Then: Oxalosuccinate <=> 2-Oxoglutarate + CO2 (R00268, EC 1.1.1.42). Catalysed by isocitrate dehydrogenase: icd. Alternatively: Isocitrate + NADP+ <=> 2-Oxoglutarate + CO2 + NADPH + H+ (R00267, EC 1.1.1.42). Catalysed by isocitrate dehydrogenase: icd.
4) 2-Oxoglutarate + Enzyme N6-(lipoyl)lysine => [Dihydrolipoyllysine-residue succinyltransferase] S-succinyldihydrolipoyllysine. 2-Oxoglutarate + Thiamin diphosphate <=> 3-Carboxy-1-hydroxypropyl-ThPP + CO2 (R00621, EC 1.2.4.2). Catalysed by multifunctional 2-oxoglutarate metabolism enzyme: odhA (CCANI_05325). Then: 3-Carboxy-1-hydroxypropyl-ThPP + Enzyme N6-(lipoyl)lysine <=> [Dihydrolipoyllysine-residue succinyltransferase] S-succinyldihydrolipoyllysine + Thiamin diphosphate (R03316, EC 1.2.4.2). Catalysed by multifunctional 2-oxoglutarate metabolism enzyme: odhA. Alternatively: 2-Oxoglutarate + Enzyme N6-(lipoyl)lysine <=> [Dihydrolipoyllysine-residue succinyltransferase] S-succinyldihydrolipoyllysine + CO2 (R01700, EC 1.2.4.2). Catalysed by multifunctional 2-oxoglutarate metabolism enzyme: odhA.
5) [Dihydrolipoyllysine-residue succinyltransferase] S-succinyldihydrolipoyllysine <=> Succinyl-CoA + Enzyme N6-(dihydrolipoyl)lysine. Succinyl-CoA + Enzyme N6-(dihydrolipoyl)lysine <=> CoA + [Dihydrolipoyllysine-residue succinyltransferase] S-succinyldihydrolipoyllysine (R02570, EC 2.3.1.61). Catalysed by multifunctional 2-oxoglutarate metabolism enzyme: odhA.
6) Enzyme N6-(dihydrolipoyl)lysine <=> Enzyme N6-(lipoyl)lysine. Enzyme N6-(dihydrolipoyl)lysine + NAD+ <=> Enzyme N6-(lipoyl)lysine + NADH + H+ (R07618, EC 1.8.1.4). Catalysed by dihydrolipoyl dehydrogenase: lpd (CCANI_00980).
7) Succinyl-CoA <=> Succinate. Succinyl-CoA + Acetate <=> Acetyl-CoA + Succinate (R10343, EC 2.8.3.18). Catalysed by succinyl-CoA:acetate CoA-transferase: cat1 (CCANI_11690).
8) Succinate <=> Fumarate. Quinone + Succinate <=> Hydroquinone + Fumarate (R02164, EC 1.3.5.1). Catalysed by succinate dehydrogenase flavoprotein subunit: frdA (CCANI_00995); succinate dehydrogenase iron-sulfur subunit: frdB (CCANI_01000); succinate dehydrogenase cytochrome b subunit: CCANI_00990.
9) Fumarate <=> (S)-Malate. (S)-Malate <=> Fumarate + H2O (R01082, EC 4.2.1.2). Catalysed by fumarate hydratase, class II: fumC (CCANI_04735).
10) (S)-Malate => Oxaloacetate. (S)-Malate + NAD+ <=> Oxaloacetate + NADH + H+ (R00342, EC 1.1.1.37). Catalysed by malate dehydrogenase: mdh (CCANI_10835). Alternatively: (S)-Malate + Quinone <=> Oxaloacetate + Hydroquinone (R00361, EC 1.1.5.4). Catalysed by malate dehydrogenase (quinone): mqo (CCANI_08855).

## Pyruvate oxidation, pyruvate => acetyl-CoA (module M00307, complete in this genome)
1) Pyruvate + Thiamin diphosphate => 2-(alpha-Hydroxyethyl)thiamine diphosphate. Pyruvate + Thiamin diphosphate <=> 2-(alpha-Hydroxyethyl)thiamine diphosphate + CO2 (R00014, EC 1.2.4.1). Catalysed by pyruvate dehydrogenase E1 component: aceE (CCANI_10115).
2) 2-(alpha-Hydroxyethyl)thiamine diphosphate + Enzyme N6-(lipoyl)lysine <=> [Dihydrolipoyllysine-residue acetyltransferase] S-acetyldihydrolipoyllysine + Thiamin diphosphate (R03270, EC 1.2.4.1). Catalysed by pyruvate dehydrogenase E1 component: aceE.
3) [Dihydrolipoyllysine-residue acetyltransferase] S-acetyldihydrolipoyllysine <=> Acetyl-CoA + Enzyme N6-(dihydrolipoyl)lysine. Acetyl-CoA + Enzyme N6-(dihydrolipoyl)lysine <=> CoA + [Dihydrolipoyllysine-residue acetyltransferase] S-acetyldihydrolipoyllysine (R02569, EC 2.3.1.12). Catalysed by pyruvate dehydrogenase E2 component (dihydrolipoyllysine-residue acetyltransferase): aceF (CCANI_09895).
* Alternative to steps 1-3: Pyruvate => Acetyl-CoA. Pyruvate + CoA + NAD+ <=> Acetyl-CoA + CO2 + NADH + H+ (R00209, EC 1.2.1.104). Catalysed by pyruvate dehydrogenase E1 component: aceE; dihydrolipoyl dehydrogenase: lpd; pyruvate dehydrogenase E2 component (dihydrolipoyllysine-residue acetyltransferase): aceF.
4) Enzyme N6-(dihydrolipoyl)lysine <=> Enzyme N6-(lipoyl)lysine. Reaction R07618 (lpd), as in step 6 of module M00009.

## Further reactions
* Oxaloacetate => Phosphoenolpyruvate. GTP + Oxaloacetate <=> GDP + Phosphoenolpyruvate + CO2 (R00431, EC 4.1.1.32). Catalysed by phosphoenolpyruvate carboxykinase (GTP): pckG (CCANI_13040).
* Oxaloacetate => Phosphoenolpyruvate. ITP + Oxaloacetate <=> IDP + Phosphoenolpyruvate + CO2 (R00726, EC 4.1.1.32). Catalysed by phosphoenolpyruvate carboxykinase (GTP): pckG.
* Pyruvate => Oxaloacetate. ATP + Pyruvate + HCO3- <=> ADP + Orthophosphate + Oxaloacetate (R00344, EC 6.4.1.1). Catalysed by pyruvate carboxylase: cfiB (CCANI_02715).

## Modules complete in this genome
* Citrate cycle, first carbon oxidation, oxaloacetate => 2-oxoglutarate (M00010)
* Citrate cycle, second carbon oxidation, 2-oxoglutarate => oxaloacetate (M00011)
* Gluconeogenesis, oxaloacetate => fructose-6P (M00003)
* Citrate cycle (TCA cycle, Krebs cycle) (M00009)
* Pyruvate oxidation, pyruvate => acetyl-CoA (M00307)
* Methylcitrate cycle (M00982)
